EMBL GEMs Acinetobacter harbinensis HITLi 7: Lipids
Organism: Acinetobacter harbinensis HITLi 7
4 reactions and 2 genes.
The model file names no subsystems; reactions are grouped by the subsystem or pathway that their identifiers have in BiGG, VMH, KEGG or MetaCyc, so a group may be only a fragment of its pathway.

1. Acetyl CoA C acyltransferase  decanoyl CoA (ACACT5r_1), EC 2.3.1.16
   Acetyl-CoA + Decanoyl CoA <=> 3-Oxododecanoyl-CoA + CoA  (cytosol)

2. Acetyl CoA C acyltransferase  dodecanoyl CoA (ACACT6r_1)
   Acetyl-CoA + Dodecanoyl CoA n C120CoA <=> 3-Oxotetradecanoyl-CoA + CoA  (cytosol)

3. Acyl CoA dehydrogenase  decanoyl CoA (ACOAD4_1), EC 1.1.1, 1.3.99.3
   NAD+ + Decanoyl CoA <=> Trans-Dec-2-enoyl-CoA + H+ + NADH  (cytosol)
   Genes: WP_039619801.1 or WP_039622877.1

4. Acyl CoA dehydrogenase  dodecanoyl CoA (ACOAD5_1)
   NAD+ + Dodecanoyl CoA n C120CoA <=> H+ + NADH + Trans Dodec 2 enoyl CoA  (cytosol)
   Genes: WP_039619801.1 or WP_039622877.1

Genes: WP_039619801.1, WP_039622877.1